Path2Models BMID000000141885: C5-Branched dibasic acid metabolism
Organism: Marinomonas sp. (strain MWYL1)
6 reactions and 10 genes.
The model assigns no subsystems; reactions are grouped by the KEGG pathway of their KEGG reaction, so a group may be only a fragment of its pathway. Arrows are two-way because the pipeline did not curate directions.

1. R03898, EC 4.2.1.35
   H2O + citraconate(2-) <=> D-erythro-3-methylmalate(2-)  (intracellular)
   Genes: Mmwyl1_2091 or Mmwyl1_2092

2. (2R,3S)-3-methylmalate:NAD+ oxidoreductase, EC 1.1.1.85, 1.1.1.n5
   NADH(2-) + CO(2) + 2-oxobutanoate <=> D-erythro-3-methylmalate(2-) + NAD(+)  (intracellular)
   Genes: Mmwyl1_2093

3. (R)-2-Methylmalate hydro-lyase, EC 4.2.1.35
   H2O + citraconate(2-) <=> D-citramalate(2-)  (intracellular)
   Genes: Mmwyl1_2091 or Mmwyl1_2092

4. pyruvate:pyruvate acetaldehydetransferase (decarboxylating), EC 2.2.1.6, 4.1.3.18
   H(+) + 2 pyruvate <=> CO(2) + 2-acetyllactate  (intracellular)
   Genes: Mmwyl1_1319 or Mmwyl1_1320 or MetaCyc_GHKD_1329_MONOMER or MetaCyc_GHKD_1330_MONOMER

5. 4-hydroxy-4-methyl-2-oxoglutarate pyruvate-lyase (pyruvate-forming), EC 4.1.3.17
   2 pyruvate <=> 4-hydroxy-4-methyl-2-oxoglutarate(2-)  (intracellular)
   Genes: Mmwyl1_3942

6. Itaconate:CoA ligase (ADP-forming), EC 6.2.1.5
   CoA + itaconate(2-) + ATP <=> itaconyl-CoA(5-) + ADP + phosphate  (intracellular)
   Genes: Mmwyl1_2796 or Mmwyl1_2797

Genes: Mmwyl1_2091, Mmwyl1_2092, Mmwyl1_2093, Mmwyl1_1319, Mmwyl1_1320, MetaCyc_GHKD_1329_MONOMER, MetaCyc_GHKD_1330_MONOMER, Mmwyl1_3942, Mmwyl1_2796, Mmwyl1_2797